# Glycerophospholipid metabolism - Pseudomonas syringae pv. tomato DC3000
KEGG pathway pst00564
Organism: Pseudomonas syringae pv. tomato DC3000 (Prokaryotes > Bacteria > other Gammaproteobacteria > Pseudomonas)
The steps and any description are KEGG's general ones. This genome's genes are matched to them by orthology.
Class: Metabolism > Lipid metabolism

## Phosphatidylethanolamine (PE) biosynthesis, PA => PS => PE (module M00093, complete in this genome)
Step 1: Phosphatidate => CDP-diacylglycerol. CTP + Phosphatidate <=> Diphosphate + CDP-diacylglycerol (R01799, EC 2.7.7.41). Catalysed by phosphatidate cytidylyltransferase: cdsA-1 (PSPTO_1539), cdsA-2 (PSPTO_5541).
Step 2: CDP-diacylglycerol => Phosphatidylserine. CDP-diacylglycerol + L-Serine <=> CMP + Phosphatidylserine (R01800, EC 2.7.8.8). Catalysed by CDP-diacylglycerol---serine O-phosphatidyltransferase: pssA-2 (PSPTO_3463); CDP-diacylglycerol---serine O-phosphatidyltransferase: pssA-1 (PSPTO_0984).
Step 3: Phosphatidylserine => Phosphatidylethanolamine. Phosphatidylserine <=> Phosphatidylethanolamine + CO2 (R02055, EC 4.1.1.65). Catalysed by phosphatidylserine decarboxylase: PSPTO_4955.

## Further reactions
  1,2-Diacyl-sn-glycerol => Phosphatidate. ATP + 1,2-Diacyl-sn-glycerol <=> ADP + Phosphatidate (R02240, EC 2.7.1.107). Catalysed by diacylglycerol kinase (ATP): dgkA (PSPTO_4026).
  sn-Glycero-3-phosphocholine => sn-Glycerol 3-phosphate + Choline. sn-Glycero-3-phosphocholine + H2O <=> Choline + sn-Glycerol 3-phosphate (R01030, EC 3.1.4.46). Catalysed by glycerophosphoryl diester phosphodiesterase: PSPTO_0660, PSPTO_2107, glpQ (PSPTO_3461).
  sn-Glycerol 3-phosphate <=> Glycerone phosphate. sn-Glycerol 3-phosphate + NAD+ <=> Glycerone phosphate + NADH + H+ (R00842, EC 1.1.1.94). Catalysed by glycerol-3-phosphate dehydrogenase (NAD(P)+): gpsA (PSPTO_2213).
  1-Acyl-sn-glycerol 3-phosphate => Phosphatidate. Phosphatidate + CoA <=> 1-Acyl-sn-glycerol 3-phosphate + Acyl-CoA (R02241, EC 2.3.1.51). Catalysed by 1-acyl-sn-glycerol-3-phosphate acyltransferase: PSPTO_0187.
  sn-Glycerol 3-phosphate <=> Glycerone phosphate. sn-Glycerol 3-phosphate + NADP+ <=> Glycerone phosphate + NADPH + H+ (R00844, EC 1.1.1.94). Catalysed by glycerol-3-phosphate dehydrogenase (NAD(P)+): gpsA.
  sn-Glycerol 3-phosphate <=> Glycerone phosphate. sn-Glycerol 3-phosphate + FAD <=> Glycerone phosphate + FADH2 (R00848, EC 1.1.5.3). Catalysed by glycerol-3-phosphate dehydrogenase: glpD (PSPTO_4170).
  sn-Glycerol 3-phosphate => 1-Acyl-sn-glycerol 3-phosphate. sn-Glycerol 3-phosphate + Acyl-CoA <=> 1-Acyl-sn-glycerol 3-phosphate + CoA (R00851, EC 2.3.1.15). Catalysed by glycerol-3-phosphate O-acyltransferase: plsB (PSPTO_1520).
  sn-Glycerol 3-phosphate => 1-Acyl-sn-glycerol 3-phosphate. Acyl phosphate + sn-Glycerol 3-phosphate <=> 1-Acyl-sn-glycerol 3-phosphate + Orthophosphate (R12241, EC 2.3.1.275). Catalysed by acyl phosphate:glycerol-3-phosphate acyltransferase: PSPTO_0541.
  Ethanolamine <=> Acetaldehyde. Ethanolamine <=> Acetaldehyde + Ammonia (R00749, EC 4.3.1.7). Catalysed by ethanolamine ammonia-lyase large subunit: eutB (PSPTO_0727); ethanolamine ammonia-lyase small subunit: eutC (PSPTO_0726).
  sn-Glycero-3-phosphoethanolamine => Ethanolamine + sn-Glycerol 3-phosphate. sn-Glycero-3-phosphoethanolamine + H2O <=> Ethanolamine + sn-Glycerol 3-phosphate (R01470, EC 3.1.4.46). Catalysed by glycerophosphoryl diester phosphodiesterase: PSPTO_0660, PSPTO_2107, glpQ.
  CDP-diacylglycerol => Phosphatidylglycerophosphate. CDP-diacylglycerol + sn-Glycerol 3-phosphate <=> CMP + Phosphatidylglycerophosphate (R01801, EC 2.7.8.5). Catalysed by CDP-diacylglycerol---glycerol-3-phosphate 3-phosphatidyltransferase: pgsA (PSPTO_3022).
  Phosphatidylglycerol => Cardiolipin. 2 Phosphatidylglycerol <=> Cardiolipin + Glycerol (R07390, EC 2.7.8.-). Catalysed by cardiolipin synthase A/B: PSPTO_3503, PSPTO_4349, cls (PSPTO_5530).
  Phosphatidylglycerol => Cardiolipin. Phosphatidylglycerol + Phosphatidylethanolamine <=> Cardiolipin + Ethanolamine (R11062, EC 2.7.8.-). Catalysed by cardiolipin synthase C: PSPTO_0095.
  CDP-diacylglycerol => Phosphatidylcholine. CDP-diacylglycerol + Choline <=> CMP + Phosphatidylcholine (R05794, EC 2.7.8.24). Catalysed by phosphatidylcholine synthase: PSPTO_1000.

## Compounds on the reference map, across all species
Acyl-CoA; L-Serine; Acetaldehyde; sn-Glycerol 3-phosphate; Glycerone phosphate; Choline; Phosphatidylcholine; Ethanolamine; CDP-diacylglycerol; CDP-choline; Phosphatidylglycerol; Ethanolamine phosphate; Phosphatidylethanolamine; Phosphatidate; CDP-glycerol; CDP-ethanolamine; Choline phosphate; sn-Glycerol 1-phosphate; 1,2-Diacyl-sn-glycerol; sn-Glycero-3-phosphocholine; 1-Acyl-sn-glycerol 3-phosphate; 1-Phosphatidyl-D-myo-inositol; N-Methylethanolamine phosphate; sn-Glycero-3-phosphoethanolamine; Phosphatidyl-N-methylethanolamine; Acetylcholine; Phosphatidylserine; Acylglycerone phosphate; 1-Acylglycerophosphoinositol; L-Serine-phosphoethanolamine; Phosphatidylglycerophosphate; 2-Acyl-sn-glycerol 3-phosphate; 1-Acyl-sn-glycero-3-phosphocholine; 2-Acyl-sn-glycero-3-phosphocholine; Phosphatidyl-N-dimethylethanolamine; 1-Acyl-sn-glycero-3-phosphoethanolamine; 3-(O-Geranylgeranyl)-sn-glycerol 1-phosphate; 2,3-Bis-(O-geranylgeranyl)-sn-glycerol 1-phosphate; 2-Acyl-sn-glycero-3-phosphoethanolamine; 2-Acyl-sn-glycero-3-phosphoserine; Aminoacyl-phosphatidylglycerol; Cardiolipin; Triethanolamine; Diethanolamine; Phosphodimethylethanolamine; CDP-2,3-bis-(O-geranylgeranyl)-sn-glycerol; 1-Acyl-sn-glycero-3-phosphoserine; 1-Acyl-sn-glycero-3-phosphoglycerol; Monolysocardiolipin; Diacylglycerylhomoserine; Diacylglyceryl-N,N,N-trimethylhomoserine; 2,3-Bis-(O-geranylgeranyl)-sn-glycero-1-phospho-L-serine; 2,3-Bis-(O-phytanyl)-sn-glycerol 1-phosphate; Heptaprenylglyceryl phosphate; Heptaprenylglycerol; Diacetylheptaprenylglycerol

## Modules complete in this genome
  Phosphatidylethanolamine (PE) biosynthesis, PA => PS => PE (M00093)

## Related pathways
  Glycolysis / Gluconeogenesis; Glycine, serine and threonine metabolism; Glycerolipid metabolism; Inositol phosphate metabolism; Pyruvate metabolism
